CTP biosynthesis via de novo pathway in Laetiporus sulphureus 93-53

Class: Pyrimidine metabolism. Proteins placed by automatic annotation (unreviewed entries).

Sub-pathway: CTP from UDP
Step 2 of 2: CTP synthase (glutamine hydrolyzing) (EC 6.3.4.2). Genes: LAESUDRAFT_693773 (A0A165GEQ4)
  UTP + L-glutamine + ATP + H2O = CTP + L-glutamate + ADP + phosphate + 2 H(+) [RHEA:26426]
